Fructose and mannose metabolism - Momordica charantia (bitter melon)
KEGG pathway mcha00051
Organism: Momordica charantia (bitter melon) (Eukaryotes > Plants > Eudicots > Cucumber family)
The steps and any description are KEGG's general ones. This genome's genes are matched to them by orthology.
Class: Metabolism > Carbohydrate metabolism

[GDP-Man biosynthesis, Man => GDP-Man (module M01015, complete in this genome)]
1. D-Mannose => D-Mannose 6-phosphate. ATP + D-Mannose <=> ADP + D-Mannose 6-phosphate (R01326, EC 2.7.1.1). Catalysed by hexokinase: HKL3 (111005308), HXK2 (111014538), HXK3 (111019768), 111020661, 111021608, HXK1 (111021872).
2. D-Mannose 6-phosphate <=> D-Mannose 1-phosphate (R01818, EC 5.4.2.8). Catalysed by phosphomannomutase: PMM (111023096).
3. D-Mannose 1-phosphate => GDP-mannose. GTP + D-Mannose 1-phosphate <=> Diphosphate + GDP-mannose (R00885, EC 2.7.7.13). Catalysed by mannose-1-phosphate guanylyltransferase: CYT1 (111006376), 111007034, 111018336.

[GDP-L-Fuc biosynthesis, GDP-Man => GDP-L-Fuc (module M01016, complete in this genome)]
1. GDP-mannose => GDP-4-dehydro-6-deoxy-D-mannose. GDP-mannose <=> GDP-4-dehydro-6-deoxy-D-mannose + H2O (R00888, EC 4.2.1.47). Catalysed by GDPmannose 4,6-dehydratase: 111008465.
2. GDP-4-dehydro-6-deoxy-D-mannose => GDP-L-fucose. GDP-L-fucose + NADP+ <=> GDP-4-dehydro-6-deoxy-D-mannose + NADPH + H+ (R05692, EC 1.1.1.271). Catalysed by GDP-L-fucose synthase: 111020819.

[Further reactions]
  D-Fructose 6-phosphate <=> D-Mannose 6-phosphate. D-Mannose 6-phosphate <=> D-Fructose 6-phosphate (R00772, EC 5.3.1.8). Catalysed by mannose-6-phosphate isomerase: 111010321, MEE31 (111013172).
  D-Fructose => D-Fructose 6-phosphate. ATP + D-Fructose <=> ADP + D-Fructose 6-phosphate (R00760, EC 2.7.1.1, 2.7.1.4). Catalysed by hexokinase: HKL3, HXK2, HXK3, 111020661, 111021608, HXK1; fructokinase: 111013308, 111018577, 111026130.
  D-Fructose 6-phosphate => D-Fructose 1,6-bisphosphate. ATP + D-Fructose 6-phosphate <=> ADP + D-Fructose 1,6-bisphosphate (R00756, EC 2.7.1.11). Catalysed by 6-phosphofructokinase 1: PFK2 (111005433), PFK5 (111008358), PFK4 (111011600), 111014520, 111021058, 111021059.
  D-Fructose 1,6-bisphosphate => D-Fructose 6-phosphate. D-Fructose 1,6-bisphosphate + H2O <=> D-Fructose 6-phosphate + Orthophosphate (R00762, EC 3.1.3.11). Catalysed by fructose-1,6-bisphosphatase I: 111008144, 111019410, 111019417, FBP (111021172).
  D-Fructose 6-phosphate <=> D-Fructose 1,6-bisphosphate. Diphosphate + D-Fructose 6-phosphate <=> Orthophosphate + D-Fructose 1,6-bisphosphate (R00764, EC 2.7.1.90). Catalysed by diphosphate-dependent phosphofructokinase: MEE51 (111005648), 111011887, 111012611.
  D-Fructose 1,6-bisphosphate <=> D-Glyceraldehyde 3-phosphate. D-Fructose 1,6-bisphosphate <=> Glycerone phosphate + D-Glyceraldehyde 3-phosphate (R01068, EC 4.1.2.13). Catalysed by fructose-bisphosphate aldolase, class I: 111010338, 111013656, 111014312, 111015380, 111020058.
  D-Glyceraldehyde 3-phosphate <=> Glycerone phosphate (R01015, EC 5.3.1.1). Catalysed by triosephosphate isomerase (TIM): TIM (111015469), 111017057, TPI (111017058).
  beta-D-Fructose 2,6-bisphosphate => D-Fructose 6-phosphate. beta-D-Fructose 2,6-bisphosphate + H2O <=> D-Fructose 6-phosphate + Orthophosphate (R00763, EC 3.1.3.46). Catalysed by 6-phosphofructo-2-kinase / fructose-2,6-biphosphatase 3: F2KP (111017015).
  D-Fructose 1-phosphate <=> Glycerone phosphate + D-Glyceraldehyde (R02568, EC 4.1.2.13). Catalysed by fructose-bisphosphate aldolase, class I: 111010338, 111013656, 111014312, 111015380, 111020058.
  beta-D-Fructose 2,6-bisphosphate => beta-D-Fructose 6-phosphate. beta-D-Fructose 2,6-bisphosphate + H2O <=> beta-D-Fructose 6-phosphate + Orthophosphate (R02731, EC 3.1.3.46). Catalysed by 6-phosphofructo-2-kinase / fructose-2,6-biphosphatase 3: F2KP.
  1,4-beta-D-Mannan => D-Mannose. 1,4-beta-D-Mannan + (n-1) H2O <=> n D-Mannose (R01332, EC 3.2.1.78). Catalysed by mannan endo-1,4-beta-mannosidase: 111005053, MAN7 (111005441), MAN6 (111006525), 111011126, 111012035, 111012125.
  ADP-mannose => D-Mannose 1-phosphate. ADP-mannose + H2O <=> AMP + D-Mannose 1-phosphate (R02677, EC 3.6.1.21). Catalysed by ADP-sugar diphosphatase: NUDX14 (111004513).
  D-Sorbitol <=> D-Fructose. D-Sorbitol + NAD+ <=> D-Fructose + NADH + H+ (R00875, EC 1.1.1.14). Catalysed by L-iditol 2-dehydrogenase: 111011471, 111011472.
  alpha-D-Glucose <=> D-Fructose (R00878, EC 5.3.1.5). Catalysed by xylose isomerase: 111020849.

[Modules complete in this genome]
  Ascorbate biosynthesis, plants, fructose-6P => ascorbate (M00114)
  GDP-L-Fuc biosynthesis, GDP-Man => GDP-L-Fuc (M01016)
  GDP-Man biosynthesis, Man => GDP-Man (M01015)
  GDP-Man biosynthesis, Fru-6P => GDP-Man (M01000)
